Phosphate and sulfur in Novosphingobium tardaugens NBRC 16725
Subsystem of EMBL GEMs Novosphingobium tardaugens NBRC 16725, a genome-scale metabolic model of Novosphingobium tardaugens NBRC 16725. It holds 3 reactions and 1 gene.
The model file names no subsystems; reactions are grouped by the subsystem or pathway that their identifiers have in BiGG, VMH, KEGG or MetaCyc, so a group may be only a fragment of its pathway.

reaction | equation | compartment | EC | gene rule | PMID
FDMO_1: FmnRD dependent monooxygenase  methanesulfonate | Methanesulfonate + O2 + Flavin mononucleotide reduced => Formaldehyde + FMN + H+ + H2O + Sulfite | cytosol | - | WP_084620157.1 | -
FDMO3_1: FMN dependent monooxygenase  hexanesulfonate | O2 + Flavin mononucleotide reduced + Hexanesulfonate => FMN + H+ + H2O + Sulfite + Hexanal | cytosol | - | WP_084620157.1 | -
FDMO4_1: FMN dependent monooxygenase  taurine | O2 + Taurine + Flavin mononucleotide reduced => FMN + H+ + H2O + Sulfite + Aminoacetaldehyde | cytosol | - | WP_084620157.1 | -